Organism: Ziziphus jujuba
Source: PlantRegMap
Method: promoter motif matches that lie in conserved elements or pass the FunTFBS conservation filter

Targets with a functional binding site (FunTFBS) (47):
LOC107403942, LOC107404323, LOC107404557, LOC107404975, LOC107405491, LOC107406351, LOC107407254, LOC107409425, LOC107410460, LOC107411013, LOC107412243, LOC107413123, LOC107416010, LOC107416046, LOC107419706, LOC107420367, LOC107420607, LOC107420780, LOC107422593, LOC107422668, LOC107423261, LOC107423662, LOC107424501, LOC107425164, LOC107425213,
LOC107425729, LOC107426136, LOC107426434, LOC107426494, LOC107427497, LOC107428214, LOC107429824, LOC107430149, LOC107430407, LOC107431107, LOC107431118, LOC107431192, LOC107432422, LOC107432644, LOC107433170, LOC107433441, LOC107434277, LOC107434450, LOC107434560, LOC107435106, LOC107435520, TRNAP-AGG

Targets with a motif in a conserved element (180):
LOC107423690, LOC107423787, TRNAK-CUU, LOC107415618, LOC107426764, LOC107433390, LOC107427434, LOC107429406, LOC107427997, LOC107432528, LOC107429852, LOC107413895, LOC107414861, LOC107425767, LOC107424190, LOC107417669, LOC107414872, LOC107418840, LOC107428109, LOC107424316, LOC107422113, LOC107411006, LOC107435040, LOC107422564, LOC107427425,
LOC107413188, LOC107434924, LOC107415068, LOC107420725, LOC107428780, LOC107432039, LOC107416340, LOC107416055, LOC107424539, LOC107418479, LOC107431433, LOC107412056, LOC107407646, LOC107430404, LOC107424218, LOC107427863, LOC107411120, LOC107406666, LOC107420914, LOC107419626, LOC107433825, LOC107408867, LOC107424150, LOC107421705, LOC107418934,
LOC107416039, LOC107413264, LOC107432738, LOC107415284, TRNAP-UGG, LOC107406940, LOC107412953, LOC107405596, LOC107419051, LOC107424396, LOC107414546, LOC107406517, LOC107433374, LOC107416854, LOC107420010, LOC107414843, LOC107429659, LOC107428081, LOC107428043, LOC107420741, LOC107406005, LOC107427739, LOC107418349, LOC107434183, LOC107429542,
LOC107433681, LOC107403896, LOC107422565, LOC107417605, LOC107420156, LOC107432938, LOC107435338, LOC107434444, LOC107433997, LOC107423936, LOC107422366, LOC107427741, LOC107422238, LOC107433819, LOC107431856, LOC107433322, LOC107420539, LOC107423965, LOC107417619, TRNAV-AAC, TRNAN-GUU, LOC107416798, LOC107411906, LOC107415071, LOC107424581,
LOC107418420, LOC107412691, LOC107405503, LOC107412229, LOC107424955, LOC107404697, LOC107411473, LOC107434234, LOC107425768, LOC107426217, LOC107403560, LOC107421686, LOC107415717, LOC107417835, LOC107403412, LOC107415422, LOC107433737, LOC107433593, LOC107424895, LOC107404054, LOC107428370, LOC107430006, LOC107426624, LOC107424140, LOC107430382,
LOC107418187, LOC107421210, LOC107406584, LOC107421611, LOC107431468, LOC107428248, LOC107427444, LOC107433321, LOC107423790, TRNAS-GCU, LOC107419806, LOC107428451, LOC107433728, LOC107415974, LOC107431724, LOC107411721, LOC107428788, LOC107431537, LOC107425011, LOC107434119, LOC107432815, LOC107433196, LOC107405334, LOC107417621, LOC107434185,
LOC107430641, LOC107423737, LOC107412735, LOC107420973, LOC107420081, LOC107415091, LOC107418203, LOC107413546, LOC107403795, LOC107431185, LOC107410407, LOC107420736, LOC107427190, LOC107423071, LOC107424276, LOC107410262, LOC107410973, LOC107428073, LOC107423141, LOC107407456, LOC107434551, LOC107407385, LOC107427560, LOC107434220, LOC107433904,
LOC107434057, LOC107431706, LOC107424599, LOC107429275, LOC107410839

Regulon: LOC107423644 targets
Product: ethylene-responsive transcription factor ERF023
